Organism: Capsicum annuum
Source: MapMan bin assignment (PLAZA 5.0)

Genes assigned to this bin (2):
- CAN.G186.44
- CAN.G186.45

MapMan bin: Amino acid metabolism > biosynthesis > shikimate family > shikimate pathway > chorismate synthase
Identifier: 4.1.5.1.6
Parent bin: Amino acid metabolism > biosynthesis > shikimate family > shikimate pathway
